# beta-Alanine metabolism - Sphingomonas piscis
KEGG pathway spii00410
Organism: Sphingomonas piscis (Prokaryotes > Bacteria > Alphaproteobacteria > Sphingomonas)
The steps and any description are KEGG's general ones. This genome's genes are matched to them by orthology.
Class: Metabolism > Metabolism of other amino acids

Reactions:
- Propenoyl-CoA <=> 3-Hydroxypropionyl-CoA. 3-Hydroxypropionyl-CoA <=> Propenoyl-CoA + H2O (R03045, EC 4.2.1.17). Catalysed by enoyl-CoA hydratase: G7077_04190.
- 3-Oxopropanoate => Acetyl-CoA. 3-Oxopropanoate + CoA + NAD+ <=> Acetyl-CoA + CO2 + NADH + H+ (R00705, EC 1.2.1.18, 1.2.1.27). Catalysed by malonate-semialdehyde dehydrogenase (acetylating) / methylmalonate-semialdehyde dehydrogenase: G7077_04165.
- 3-Oxopropanoate => Acetyl-CoA. 3-Oxopropanoate + CoA + NADP+ <=> Acetyl-CoA + CO2 + NADPH + H+ (R00706, EC 1.2.1.18). Catalysed by malonate-semialdehyde dehydrogenase (acetylating) / methylmalonate-semialdehyde dehydrogenase: G7077_04165.
- beta-Alanine => Pantothenate. ATP + (R)-Pantoate + beta-Alanine <=> AMP + Diphosphate + Pantothenate (R02473, EC 6.3.2.1). Catalysed by pantoate--beta-alanine ligase: G7077_08340.
- L-Aspartate => beta-Alanine. L-Aspartate <=> beta-Alanine + CO2 (R00489, EC 4.1.1.11). Catalysed by aspartate 1-decarboxylase: G7077_13535.
